One subsystem of EMBL GEMs Pseudothermotoga thermarum DSM 5069, a genome-scale metabolic model of Pseudothermotoga thermarum DSM 5069: 11 reactions and 7 genes.
The model file names no subsystems; reactions are grouped by the subsystem or pathway that their identifiers have in BiGG, VMH, KEGG or MetaCyc, so a group may be only a fragment of its pathway.

1. 2-dehydro-3-deoxy-phosphogluconate aldolase, EC 4.1.2.55
   2-Dehydro-3-deoxy-D-gluconate 6-phosphate → Glyceraldehyde 3-phosphate + Pyruvate  (cytosol)
   Genes: WP_013931997.1

2. Transaldolase, EC 2.2.1.2
   Glyceraldehyde 3-phosphate + Sedoheptulose 7-phosphate ⇌ D-Erythrose 4-phosphate + D-Fructose 6-phosphate  (cytosol)
   Genes: WP_013933017.1

3. Sedoheptulose 1,7-bisphosphate D-glyceraldehyde-3-phosphate-lyase, EC 4.1.2.13
   Sedoheptulose 1,7-bisphosphate ⇌ Dihydroxyacetone phosphate + D-Erythrose 4-phosphate  (cytosol)

4. Transketolase, EC 2.2.1.1
   D-Erythrose 4-phosphate + D-Xylulose 5-phosphate ⇌ D-Fructose 6-phosphate + Glyceraldehyde 3-phosphate  (cytosol)
   Genes: WP_013932075.1

5. Transketolase, EC 2.2.1.1
   Alpha-D-Ribose 5-phosphate + D-Xylulose 5-phosphate ⇌ Glyceraldehyde 3-phosphate + Sedoheptulose 7-phosphate  (cytosol)
   Genes: WP_013932075.1

6. Phosphofructokinase (s7p), EC 2.7.1.11
   ATP + Sedoheptulose 7-phosphate → ADP + H+ + Sedoheptulose 1,7-bisphosphate  (cytosol)
   Genes: WP_013933143.1

7. Sedoheptulose-bisphosphatase, EC 3.1.3.37
   H2O + Sedoheptulose 1,7-bisphosphate → Phosphate + Sedoheptulose 7-phosphate  (cytosol)

8. Glucose 6 phosphate isomerase, EC 5.3.1.9
   D-Glucose 6-phosphate ⇌ Beta D glucose 6 phosphate  (cytosol)

9. Phosphogluconate dehydrogenase, EC 1.1.1.44
   6-Phospho-D-gluconate + Nicotinamide adenine dinucleotide phosphate → CO2 + Nicotinamide adenine dinucleotide phosphate - reduced + D-Ribulose 5-phosphate  (cytosol)
   Genes: WP_013932410.1

10. Ribulose 5-phosphate 3-epimerase, EC 5.1.3.1
   D-Ribulose 5-phosphate ⇌ D-Xylulose 5-phosphate  (cytosol)
   Genes: WP_013933030.1

11. Ribose-5-phosphate isomerase, EC 5.3.1.6
   Alpha-D-Ribose 5-phosphate ⇌ D-Ribulose 5-phosphate  (cytosol)
   Genes: WP_013931507.1

Subsystem: Pentose phosphate pathway